MapMan bin: Solute transport > carrier-mediated transport > MFS superfamily > N-acetylglucosamine transporter (NGT)
Species: Beta vulgaris subsp. vulgaris
Database: MapMan bin assignment (MapMan store resource 534)
Identifier: 24.2.2.11
Parent bin: Solute transport > carrier-mediated transport > MFS superfamily

Genes assigned to this bin (1):
- bv3_050630_qytm
